Staphylococcus haemolyticus CGMH-SH53

Carbohydrate-active enzymes of this genome, by CAZy family (locus or protein name [GenBank protein]).
Taxonomy ID: 1283
Lineage: cellular organisms; Bacteria; Bacillati; Bacillota; Bacilli; Caryophanales; Staphylococcaceae; Staphylococcus
Glycoside Hydrolases (GH) in 17 proteins; GlycosylTransferases (GT) in 20 proteins; Carbohydrate Esterases (CE) in 1 proteins; Carbohydrate-Binding Modules (CBM) in 4 proteins

GH1 (2): MKD40_01850 [WBL55094.1]; MKD40_03770 (LacG) [WBL55881.1]
GH13 (2): MKD40_11685 (TreC) [WBL54643.1]; MKD40_06720 [WBL53719.1]
GH25 (1): MKD40_12170 [WBL54728.1]
GH32 (1): MKD40_04525 [WBL55574.1]
GH73 (5): MKD40_09150 [WBL54182.1]; MKD40_03305 [WBL55362.1]; MKD40_12560 [WBL55943.1]; MKD40_05465 [WBL55713.1]; MKD40_01455 [WBL55020.1]
GH170 (2): MKD40_03265 [WBL55356.1]; MKD40_00695 [WBL54882.1]
GHnc (4): MKD40_07715 [WBL53907.1]; MKD40_01775 [WBL55080.1]; MKD40_02740 [WBL55256.1]; MKD40_04250 [WBL55530.1]
GT2 (5): MKD40_02040 [WBL55126.1]; MKD40_10650 [WBL54464.1]; MKD40_10685 [WBL54471.1]; MKD40_10345 [WBL54405.1]; MKD40_00435 [WBL54834.1]
GT4 (6): MKD40_03020 [WBL55308.1]; MKD40_06960 (BshA) [WBL53764.1]; MKD40_10655 (fragment) [WBL54465.1]; MKD40_01350 (GtfA) [WBL55000.1]; MKD40_01610 [WBL55049.1]; MKD40_01590 [WBL55045.1]
GT8 (1): MKD40_01355 (GtfB) [WBL55001.1]
GT26 (1): MKD40_10705 [WBL54475.1]
GT28 (2): MKD40_09315 [WBL54210.1]; MKD40_07140 [WBL53798.1]
GT51 (3): MKD40_07000 [WBL53772.1]; MKD40_05680 [WBL55895.1]; MKD40_04955 (SgtB) [WBL55654.1]
GT119 (2): MKD40_08815 [WBL54120.1]; MKD40_04315 [WBL55541.1]
CE9 (1): MKD40_01080 (NagA) [WBL54950.1]
CBM50 (2): MKD40_10090 [WBL55910.1]; MKD40_06845 (EbpS) [WBL53744.1]
CBM50+CBM50 (1): MKD40_10550 [WBL54444.1]
CBM50+CBM50+CBM50 (1): MKD40_11740 [WBL54653.1]